Pathway: Fructose and mannose metabolism - Iamia majanohamensis
KEGG pathway ima00051
Organism: Iamia majanohamensis (Prokaryotes > Bacteria > Actinomycetota > Iamia)
The steps and any description are KEGG's general ones. This genome's genes are matched to them by orthology.
Class: Metabolism > Carbohydrate metabolism

GDP-Man biosynthesis, Fru-6P => GDP-Man (module M01000, complete in this genome)
(1) D-Fructose 6-phosphate <=> D-Mannose 6-phosphate. D-Mannose 6-phosphate <=> D-Fructose 6-phosphate (R00772, EC 5.3.1.8). Catalysed by mannose-6-phosphate isomerase: manA (PO878_10285); glucose/mannose-6-phosphate isomerase: PO878_07235.
(2) D-Mannose 6-phosphate <=> D-Mannose 1-phosphate (R01818, EC 5.4.2.8). Catalysed by phosphomannomutase: PO878_07225, PO878_14290; mannose-1-phosphate guanylyltransferase / phosphomannomutase: PO878_11070.
(3) D-Mannose 1-phosphate => GDP-mannose. GTP + D-Mannose 1-phosphate <=> Diphosphate + GDP-mannose (R00885, EC 2.7.7.13). Catalysed by mannose-1-phosphate guanylyltransferase: PO878_07715; mannose-1-phosphate guanylyltransferase / phosphomannomutase: PO878_11070.

GDP-D-Rha biosynthesis, GDP-Man => GDP-D-Rha (module M01018, complete in this genome)
(1) GDP-mannose => GDP-4-dehydro-6-deoxy-D-mannose. GDP-mannose <=> GDP-4-dehydro-6-deoxy-D-mannose + H2O (R00888, EC 4.2.1.47). Catalysed by GDPmannose 4,6-dehydratase: gmd (PO878_14415).
(2) GDP-4-dehydro-6-deoxy-D-mannose <=> GDP-6-deoxy-D-mannose. GDP-6-deoxy-D-mannose + NAD+ <=> GDP-4-dehydro-6-deoxy-D-mannose + NADH + H+ (R03397, EC 1.1.1.281). Catalysed by GDP-4-dehydro-6-deoxy-D-mannose reductase: PO878_13500. Alternatively: GDP-6-deoxy-D-mannose + NADP+ <=> GDP-4-dehydro-6-deoxy-D-mannose + NADPH + H+ (R03399, EC 1.1.1.281). Catalysed by GDP-4-dehydro-6-deoxy-D-mannose reductase: PO878_13500.

Further reactions
  D-Fructose 6-phosphate => D-Fructose 1,6-bisphosphate. ATP + D-Fructose 6-phosphate <=> ADP + D-Fructose 1,6-bisphosphate (R00756, EC 2.7.1.11). Catalysed by ATP-dependent phosphofructokinase / diphosphate-dependent phosphofructokinase: PO878_12175.
  D-Fructose 1,6-bisphosphate => D-Fructose 6-phosphate. D-Fructose 1,6-bisphosphate + H2O <=> D-Fructose 6-phosphate + Orthophosphate (R00762, EC 3.1.3.11). Catalysed by fructose-1,6-bisphosphatase II: glpX (PO878_18160).
  D-Fructose 6-phosphate <=> D-Fructose 1,6-bisphosphate. Diphosphate + D-Fructose 6-phosphate <=> Orthophosphate + D-Fructose 1,6-bisphosphate (R00764, EC 2.7.1.90). Catalysed by ATP-dependent phosphofructokinase / diphosphate-dependent phosphofructokinase: PO878_12175.
  D-Fructose 1,6-bisphosphate <=> D-Glyceraldehyde 3-phosphate. D-Fructose 1,6-bisphosphate <=> Glycerone phosphate + D-Glyceraldehyde 3-phosphate (R01068, EC 4.1.2.13). Catalysed by fructose-bisphosphate aldolase, class I: PO878_10335.
  D-Glyceraldehyde 3-phosphate <=> Glycerone phosphate (R01015, EC 5.3.1.1). Catalysed by triosephosphate isomerase (TIM): tpiA (PO878_10170).
  D-Fructose 1-phosphate <=> Glycerone phosphate + D-Glyceraldehyde (R02568, EC 4.1.2.13). Catalysed by fructose-bisphosphate aldolase, class I: PO878_10335.
  D-Allose 6-phosphate <=> D-Allulose 6-phosphate (R09030, EC 5.3.1.6). Catalysed by ribose 5-phosphate isomerase B: PO878_06250.

Other genes on the map
  rpiB (PO878_18240): ribose 5-phosphate isomerase

Modules complete in this genome
  GDP-Man biosynthesis, Fru-6P => GDP-Man (M01000)
  GDP-D-Rha biosynthesis, GDP-Man => GDP-D-Rha (M01018)
